CMP-3-deoxy-D-manno-octulosonate biosynthesis in Marinobacterium lacunae

Class: Nucleotide-sugar biosynthesis. Proteins placed by automatic annotation (unreviewed entries).

Sub-pathway: CMP-3-deoxy-D-manno-octulosonate from 3-deoxy-D-manno-octulosonate and CTP
Step 1 of 1: 3-deoxy-manno-octulosonate cytidylyltransferase (EC 2.7.7.38). Genes: kdsB (ADIMK_3653, A0A081FTY7)
  3-deoxy-alpha-D-manno-oct-2-ulosonate + CTP = CMP-3-deoxy-beta-D-manno-octulosonate + diphosphate [RHEA:23448]
